# Styrene degradation - Actinomarinicola tropica
KEGG pathway atq00643
Organism: Actinomarinicola tropica (Prokaryotes > Bacteria > Actinomycetota > Actinomarinicola)
The steps and any description are KEGG's general ones. This genome's genes are matched to them by orthology.
Class: Metabolism > Xenobiotics biodegradation and metabolism

## Reactions
* Homogentisate => 4-Maleylacetoacetate. Homogentisate + Oxygen <=> 4-Maleylacetoacetate (R02519, EC 1.13.11.5). Catalysed by homogentisate 1,2-dioxygenase: GH723_03335.
* 4-Fumarylacetoacetate => Fumarate + Acetoacetate. Acetoacetate + Fumarate <=> 4-Fumarylacetoacetate + H2O (R01364, EC 3.7.1.2). Catalysed by fumarylacetoacetase: GH723_03340.
* Acrylamide => Acrylic acid. Acrylic acid + Ammonia <=> Acrylamide + H2O (R05551, EC 3.5.1.4). Catalysed by amidase: GH723_07650, GH723_13815.
* 2-Phenylacetamide => Phenylacetic acid. 2-Phenylacetamide + H2O <=> Phenylacetic acid + Ammonia (R02540, EC 3.5.1.4). Catalysed by amidase: GH723_07650, GH723_13815.
